TRNA-queuosine biosynthesis in Pseudoselenomonas ruminantium

Class: tRNA modification. Proteins placed by automatic annotation (unreviewed entries).

Member: preQ1 synthase (EC 1.7.1.13). Genes: queF (SAMN02910323_1753, A0A1K1P3A1)
  7-aminomethyl-7-carbaguanine + 2 NADP(+) = 7-cyano-7-carbaguanine + 2 NADPH + 3 H(+) [RHEA:13409]
Member: tRNA-guanosine(34) preQ1 transglycosylase (EC 2.4.2.29). Genes: tgt (SAMN02910323_2652, A0A1K1QKK9)
  7-aminomethyl-7-carbaguanine + guanosine(34) in tRNA = 7-aminomethyl-7-carbaguanosine(34) in tRNA + guanine [RHEA:24104]
Member: S-adenosylmethionine:tRNA ribosyltransferase-isomerase (EC 2.4.99.17). Genes: queA (SAMN02910323_1881, A0A1K1PD95)
  7-aminomethyl-7-carbaguanosine(34) in tRNA + S-adenosyl-L-methionine = epoxyqueuosine(34) in tRNA + adenine + L-methionine + 2 H(+) [RHEA:32155]
Member: epoxyqueuosine reductase (EC 1.17.99.6). Genes: queH (SAMN02910323_1883, A0A1K1PD84)
  epoxyqueuosine(34) in tRNA + AH2 = queuosine(34) in tRNA + A + H2O [RHEA:32159]
